Hexose metabolism in Lactobacillus helveticus CIRM-BIA 953

Class: Carbohydrate metabolism. Proteins placed by automatic annotation (unreviewed entries).

Member: maltose epimerase (EC 5.1.3.21). Genes: LHCIRMBIA953_02734 (U4QGY9)
  alpha-maltose = beta-maltose [RHEA:21228]
